Organism: Glycine max
Source: MapMan bin assignment (MapMan store resource 533)

VAMP7-group component (22):
glyma.05g079200 LOC100500089 LOC100527252 LOC100777402 LOC100780787 LOC100781950 LOC100782188 LOC100786244 LOC100786616 LOC100789613 LOC100793060 LOC100799609 LOC100803251 LOC100803941 LOC100804314 LOC100806307 LOC100808089 LOC100814264 LOC100814718 LOC100820063 LOC100820382 VAMP721D

YKT6-group component (2):
LOC100499670 glyma.09g097700

SEC22-group component (4):
LOC100807669, LOC100795552, LOC100781527, LOC100779110

MapMan bin: Vesicle trafficking > multi-pathway trafficking regulation > target membrane fusion > SNARE membrane fusion complexes > R-type SNARE longin components
Identifier: 22.5.3.1.5
Parent bin: Vesicle trafficking > multi-pathway trafficking regulation > target membrane fusion > SNARE membrane fusion complexes
Child terms with annotated genes: Vesicle trafficking > multi-pathway trafficking regulation > target membrane fusion > SNARE membrane fusion complexes > R-type SNARE longin components > VAMP7-group component (22); Vesicle trafficking > multi-pathway trafficking regulation > target membrane fusion > SNARE membrane fusion complexes > R-type SNARE longin components > YKT6-group component (2); Vesicle trafficking > multi-pathway trafficking regulation > target membrane fusion > SNARE membrane fusion complexes > R-type SNARE longin components > SEC22-group component (4)
